Organism: Salimicrobium flavidum. Proteins placed by automatic annotation (unreviewed entries).

Other members. Genes: SAMN05421687_102236 (A0A1N7IUJ7), SAMN05421687_10394 (A0A1N7J0C8)

Pathway: sucrose metabolism (glycan biosynthesis) in Salimicrobium flavidum.
